L-phenylalanine degradation in Marinomonas spartinae

Class: Amino-acid degradation. Proteins placed by automatic annotation (unreviewed entries).

Other members. Genes: MSP8886_02205 (A0A1A8TH86)
